Cell wall organisation > cellulose > cellulose synthase complex (CSC) > microtubule-dependent CSC insertion > matrix polysaccharide-trafficking kinesin (FRA)
Saccharum spontaneum, MapMan bin assignment (PLAZA 5.0)

Identifier: 21.1.1.4.4
Parent bin: Cell wall organisation > cellulose > cellulose synthase complex (CSC) > microtubule-dependent CSC insertion

Genes assigned to this bin (1):
- Sspon.02G0039640-1B
